RNA polymerase - Oceanobacillus zhaokaii
KEGG pathway ocn03020
Organism: Oceanobacillus zhaokaii (Prokaryotes > Bacteria > Bacilli > Oceanobacillus)
The steps and any description are KEGG's general ones. This genome's genes are matched to them by orthology.
Class: Genetic Information Processing > Transcription

Genes:
  rpoB (CUC15_00620): DNA-directed RNA polymerase subunit beta [K03043; EC 2.7.7.6]
  rpoC (CUC15_00625): DNA-directed RNA polymerase subunit beta' [K03046; EC 2.7.7.6]
  CUC15_00795: DNA-directed RNA polymerase subunit alpha [K03040; EC 2.7.7.6]
  CUC15_08905: DNA-directed RNA polymerase subunit omega [K03060; EC 2.7.7.6]
  rpoE (CUC15_17655): DNA-directed RNA polymerase subunit delta [K03048]
